Pathway: Thiamine metabolism - Winkia neuii subsp. anitrata
KEGG pathway wne00730
Organism: Winkia neuii subsp. anitrata (Prokaryotes > Bacteria > Actinomycetota > Winkia)
Projected from a reference pathway through KEGG orthologs, so not all of it need apply to this organism.
Only part of this genome's gene assignments is listed here.
Class: Metabolism > Metabolism of cofactors and vitamins

[Reactions]
Thiamin monophosphate => Thiamin diphosphate. ATP + Thiamin monophosphate <=> ADP + Thiamin diphosphate (R00617, EC 2.7.4.16). Catalysed by thiamine-monophosphate kinase: PIG85_06325.
Thiamin monophosphate => Thiamine. Thiamin monophosphate + H2O <=> Thiamine + Orthophosphate (R02135, EC 3.1.3.100). Catalysed by ribosome biogenesis GTPase / thiamine phosphate phosphatase: rsgA (PIG85_03750).
Thiamin diphosphate => Thiamin monophosphate. Thiamin diphosphate + H2O <=> Thiamin monophosphate + Orthophosphate (R00615, EC 3.6.1.-). Catalysed by ribosome biogenesis GTPase / thiamine phosphate phosphatase: rsgA.
Thiamin diphosphate => Thiamin triphosphate. Thiamin diphosphate + ADP <=> Thiamin triphosphate + AMP (R11319, EC 2.7.4.3). Catalysed by adenylate kinase: PIG85_02910.
D-Glyceraldehyde 3-phosphate + Pyruvate => 1-Deoxy-D-xylulose 5-phosphate. Pyruvate + D-Glyceraldehyde 3-phosphate <=> 1-Deoxy-D-xylulose 5-phosphate + CO2 (R05636, EC 2.2.1.7). Catalysed by 1-deoxy-D-xylulose-5-phosphate synthase: dxs (PIG85_05415).
[Enzyme]-cysteine + L-Cysteine => [Enzyme]-S-sulfanylcysteine. [Enzyme]-cysteine + L-Cysteine <=> [Enzyme]-S-sulfanylcysteine + L-Alanine (R07460, EC 2.8.1.7). Catalysed by cysteine desulfurase: PIG85_04290.
